Bacillaene biosynthesis in Desulfocucumis palustris

Class: Antibiotic biosynthesis. Proteins placed by automatic annotation (unreviewed entries).

Other members. Genes: DCCM_2114 (A0A2L2X9R7)
